Organism: Zea mays Ki3
Source: MaizeGDB_E2P2_Ki3 E2P2 pathway table (computationally predicted pathway/genome database)

Reaction steps:
1. (+)-dihydrokaempferol + NADPH + dioxygen => (+)-taxifolin + NADP+ + H2O (EC 1.14.13.21)
   no enzyme is linked to this step in the database
2. (+)-taxifolin + dioxygen + NADPH + H+ => (+)-dihydromyricetin + NADP+ + H2O (EC 1.14.13)
   no enzyme is linked to this step in the database
3. H+ + (2S)-eriodictyol + NADPH + dioxygen => (2S)-dihydrotricetin + NADP+ + H2O (EC 1.14.13.88)
   no enzyme is linked to this step in the database
4. (2S)-dihydrotricetin + 2-oxoglutarate + dioxygen => (+)-dihydromyricetin + succinate + CO2 (EC 1.14.11.9)
   enzyme: flavanone 3-dioxygenase, encoded by Zm00029ab002040, Zm00029ab022360, Zm00029ab040330, Zm00029ab053170, Zm00029ab068770, Zm00029ab068810, Zm00029ab069140, Zm00029ab070580, Zm00029ab074630, Zm00029ab168930, Zm00029ab182060, Zm00029ab207730, Zm00029ab450960, Zm00029ab450970
5. (+)-dihydromyricetin + NADPH + 2 H+ => (2R,3S,4S)-leucodelphinidin + NADP+ (EC 1.1.1.219)
   enzyme: dihydroflavanol 4-reductase, encoded by Zm00029ab039240, Zm00029ab222200, Zm00029ab233320, Zm00029ab284040, Zm00029ab374480, Zm00029ab405330, Zm00029ab442140
   follows step 2

Genes (21): Zm00029ab002040, Zm00029ab022360, Zm00029ab040330, Zm00029ab053170, Zm00029ab068770, Zm00029ab068810, Zm00029ab069140, Zm00029ab070580, Zm00029ab074630, Zm00029ab168930, Zm00029ab182060, Zm00029ab207730, Zm00029ab450960, Zm00029ab450970, Zm00029ab039240, Zm00029ab222200, Zm00029ab233320, Zm00029ab284040, Zm00029ab374480, Zm00029ab405330, Zm00029ab442140

The pathway described above is: leucodelphinidin biosynthesis

Identifier: PWY-5152
Pathway class: Leucoanthocyanidin (flavan-3,4-diols) Biosynthesis
Linked pathways: (+)-dihydrokaempferol -> flavonoid biosynthesis -> leucopelargonidin and leucocyanidin biosynthesis; (2S)-eriodictyol -> luteolin biosynthesis -> leucopelargonidin and leucocyanidin biosynthesis
Evidence in the reference record: experimental
References: PMID 12828368, 14719829, 11402179, 15587706, 11287230, 8232589, 10476065, 10567704, 10504566, 2154946, 12435592, 3293532, 9892710, 12452676, 11164576

Summary (from the reference record of this pathway):
General background: Leucodelphinidin is a colorless intermediate in the biosynthesis of the corresponding colored anthocyanin delphinidin 3-O-glucoside and derivatives thereof (anthocyanin biosynthesis (delphinidin 3-O-glucoside)) [PMID 12828368] [PMID 14719829]. Leucoanthocyanidins in general are compounds at a branch-point embedded in that metabolic sequence and represent an important regulatory point to feed a range of flavonoid subclasses of diverse biological properties [PMID 11402179]. The occurrence of delphinidin-type pigments in the plant kingdom has been found widespread, namely in plant families such as Gentianacea, Geraniacea, Orchidaceae and Solanacea. Special attention to explore the underlying pathways has been paid to the genus Petunia which is a widely-cultivated flowering plant with a broad range of flower colors [PMID 15587706]. Leucodelphinidin which has a trihydroxylated B-ring gives rise to anthocyanins adding blue colors to a broad variety of plants [PMID 11287230]. About the pathway: The dihydroflavonol central to leucodelphinidin biosynthesis and the delphinidin derived anthocyanins is dihydromyricetin. The complete, trifold hydroxylation of the flavonoid B-ring to form dihydromyricetin can be catalyzed via various intermediates, such as dihydrokaempferol, dihydroquercetin and eriodictyol. The most important enzyme involved in the B-ring hydroxylation is the flavonoid 3',5'-hydroxylase [PMID 8232589] [PMID 10476065] [PMID 10567704]. The enzyme may successively hydroxylate naringenin and dihydrokaempferol at the 3' and 5'-position to form 5,7,3',4',5'-pentahydroxyflavanone and dihyromyricetin, respectively. However, intermediate substrates already hydroxylated at the 3'-position such as dihydroquercetin and eriodictyol are also accepted by the enzyme for 5'-hydroxylation and may constitute a prerequisite for this step [PMID 10476065]. It has been demonstrated that a cytochrome b5, presumably involved in the regulation of the flavonoid 3',5'-hydroxylase activity is necessary for the full color development of 3',5'-hydroxylated pigments [PMID 9892710]. Other factors, namely copigments such as phenolic acids [PMID 12452676], flavones and flavonols [PMID 11164576] are also involved in the stability and increase of color intensity. The flavonoid 3'-hydroxylase and the flavanone 3β-hydroxylase are modifying enzymes of this pathway which either specifically hydroxylate the B-ring 3'-position [PMID 10504566] or catalyze the conversion of flavanones to dihydroflavonols [PMID 2154946]. Although experimental evidence on the conversion of pentahydroxyflavanone to dihydromyrcetin is still missing the reaction is believed to occur [PMID 8232589] [PMID 10567704] [PMID 11287230]. The discernible step in the biosynthetic route towards leucoanthocyanidins is the stereospecific reduction of (2R,3R)-dihydroflavonols carried out by dihydroflavonol 4-reductase (DFR). The enzyme generally exhibits a pronounced substrate specificity which determines a visible pattern of anthocyanins, catechins and proanthocyanidins indicative for certain species [PMID 12435592]. However, other species such as Dahlia variabilis possess DFR's that are able to use a broad varieties of substrates including the three dihydroflavonols [PMID 3293532].
